Mycolic acid biosynthesis in Nocardiopsis sinuspersici

Class: Lipid metabolism. Proteins placed by automatic annotation (unreviewed entries).

Member: enoyl-[acyl-carrier-protein] reductase (NADH) (EC 1.3.1.9). Genes: NOSIN_11750 (A0A1V3C0R0)
  a 2,3-saturated acyl-[ACP] + NAD(+) = a (2E)-enoyl-[ACP] + NADH + H(+) [RHEA:10240]
